One subsystem of EMBL GEMs Enterococcus aquimarinus DSM 17690, a genome-scale metabolic model of Enterococcus aquimarinus DSM 17690: 5 reactions and 4 genes.
The model file names no subsystems; reactions are grouped by the subsystem or pathway that their identifiers have in BiGG, VMH, KEGG or MetaCyc, so a group may be only a fragment of its pathway.

1. Beta-glucosidase, EC 3.2.1.74
   H2O + Cellobiose -> 2 D-Glucose  (cytosol)
   Genes: WP_071874849.1

2. Beta-glucoside kinase
   ATP + H2O + Cellobiose -> ADP + D-Glucose 6-phosphate + D-Glucose + H+  (cytosol)
   Genes: WP_071874332.1

3. Beta-fructofuranosidase
   H2O + Alpha,alpha'-Trehalose 6-phosphate -> D-Fructose + D-Glucose 6-phosphate  (cytosol)
   Genes: WP_084131340.1

4. Maltose 6  phosphate glucosidase, EC 3.2.1.122
   H2O + Maltose 6'-phosphate -> D-Glucose 6-phosphate + D-Glucose  (cytosol)
   Genes: WP_084131340.1

5. Maltose phosphorylase, EC 2.4.1.8
   Maltose + Phosphate -> D-Glucose + Beta D Glucose 1 phosphate  (cytosol)
   Genes: WP_071873715.1

Genes: WP_071874849.1, WP_071874332.1, WP_084131340.1, WP_071873715.1

Subsystem: Starch and sucrose metabolism